One subsystem of AGORA2 Prevotella oulorum ATCC 43324, a genome-scale metabolic model of Prevotella oulorum ATCC 43324, version 2.01: 4 reactions and 3 genes.
Reactions are grouped by the subsystem they have in other AGORA2 strains.

- LL-2,6-Diaminoheptanedioate + 2-Oxoglutarate <=> L-glutamate + H2O + H+ + 2,3,4,5-Tetrahydrodipicolinate in the cytoplasm. L,L-diaminopimelate aminotransferase (EC 2.6.1.83), encoded by B5D19_RS03700.
- LL-2,6-Diaminoheptanedioate <=> meso-2,6-Diaminoheptanedioate in the cytoplasm. diaminopimelate epimerase (EC 5.1.1.7), encoded by B5D19_RS03705.
- meso-2,6-Diaminoheptanedioate + H+ => CO2 + L-lysine in the cytoplasm. diaminopimelate decarboxylase (EC 4.1.1.20), encoded by B5D19_RS00930.
- L-2-Amino-6-oxopimelate => H2O + H+ + 2,3,4,5-Tetrahydrodipicolinate in the cytoplasm. L-2-Amino-6-oxopimelate conversion to 2,3,4,5-Tetrahydrodipicolinate (spontaneous), no gene assigned.

Subsystem: Lysine metabolism